Presynaptic nicotinic acetylcholine receptors

Organism: Canis familiaris
Source: Reactome R-CFA-622323; GO: chemical synaptic transmission (GO:0007268)

Inferred computationally, by protein orthology, from the curated human pathway; names of forms and residue numbers follow that pathway's proteins.

PMID: 9023878

Part of: Acetylcholine binding and downstream events
Sub-pathways:
- Highly calcium permeable nicotinic acetylcholine receptors
- Highly sodium permeable postsynaptic acetylcholine nicotinic receptors

Members (sub-pathways included) (12): CHRNA1, CHRNA2, CHRNA3, CHRNA4, CHRNA5, CHRNA6, CHRNB2, CHRNB3, CHRNB4, CHRND, CHRNE, CHRNG